Pathway: Monobactam biosynthesis - Ensifer sp. PDNC004
KEGG pathway enp00261
Organism: Ensifer sp. PDNC004 (Prokaryotes > Bacteria > Alphaproteobacteria > Ensifer)
Derived from the reference map by orthology, which does not show that the pathway is active here.
Class: Metabolism > Biosynthesis of other secondary metabolites

Monobactams are beta-lactam antibiotics containing a monocyclic beta-lactam nucleus, which is structurally different from penicillin and cephalosporin core structures with another fused ring. This diagram shows biosynthesis of nocardicin A, a naturally occurring monobactam, via the pentapeptide formed by condensation of L-4-hydroxyphenylglycine (L-pHPG), L-arginine and L-serine. Other naturally occurring monobactams are also shown but the biosynthetic pathway is not yet fully characterized. Sulfazecin and other 3-aminomonobactamic acid derivatives are derived from serine or threonine, and tabtoxinine-beta-lactam is a phytotoxin. Aztreonam, a synthetic monobactam originally isolated as SQ 26,180 from Chromobacterium violaceum, is the first clinically used monobactam.

Reactions
  L-Aspartate => 4-Phospho-L-aspartate. ATP + L-Aspartate <=> ADP + 4-Phospho-L-aspartate (R00480, EC 2.7.2.4). Catalysed by aspartate kinase: JVX98_26165.
  Sulfate => Adenylyl sulfate. ATP + Sulfate <=> Diphosphate + Adenylyl sulfate (R00529, EC 2.7.7.4). Catalysed by bifunctional enzyme CysN/CysC: cysN (JVX98_07280); sulfate adenylyltransferase subunit 1: cysN (JVX98_17475); sulfate adenylyltransferase subunit 2: cysD (JVX98_07285), cysD (JVX98_17470).
  Pyruvate + L-Aspartate 4-semialdehyde => (2S,4S)-4-Hydroxy-2,3,4,5-tetrahydrodipicolinate. L-Aspartate 4-semialdehyde + Pyruvate <=> (2S,4S)-4-Hydroxy-2,3,4,5-tetrahydrodipicolinate + H2O (R10147, EC 4.3.3.7). Catalysed by 4-hydroxy-tetrahydrodipicolinate synthase: JVX98_10110, JVX98_16645, JVX98_25025, JVX98_29325, JVX98_29475, JVX98_29505, JVX98_29710, JVX98_29985.
  (2S,4S)-4-Hydroxy-2,3,4,5-tetrahydrodipicolinate => 2,3,4,5-Tetrahydrodipicolinate. 2,3,4,5-Tetrahydrodipicolinate + NAD+ + H2O <=> (2S,4S)-4-Hydroxy-2,3,4,5-tetrahydrodipicolinate + NADH + H+ (R04198, EC 1.17.1.8). Catalysed by 4-hydroxy-tetrahydrodipicolinate reductase: JVX98_21950.
  (2S,4S)-4-Hydroxy-2,3,4,5-tetrahydrodipicolinate => 2,3,4,5-Tetrahydrodipicolinate. 2,3,4,5-Tetrahydrodipicolinate + NADP+ + H2O <=> (2S,4S)-4-Hydroxy-2,3,4,5-tetrahydrodipicolinate + NADPH + H+ (R04199, EC 1.17.1.8). Catalysed by 4-hydroxy-tetrahydrodipicolinate reductase: JVX98_21950.

Other genes on the map
  JVX98_22665: aspartate-semialdehyde dehydrogenase [K00133; EC 1.2.1.11]
